Organism: Zea mays
Source: MapMan bin assignment (PLAZA 5.0)

Component Pex2 (1):
LOC100193229

Component Pex10 (1):
LOC100274236

MapMan bin: Protein translocation > peroxisome > importomer translocation system > receptor polyubiquitination system
Identifier: 23.4.1.4
Parent bin: Protein translocation > peroxisome > importomer translocation system
Child terms with annotated genes: Protein translocation > peroxisome > importomer translocation system > receptor polyubiquitination system > component Pex2 (1); Protein translocation > peroxisome > importomer translocation system > receptor polyubiquitination system > component Pex10 (1)
